Phosphatidylcholine biosynthesis in Pseudogymnoascus verrucosus

Class: Phospholipid metabolism. Proteins placed by automatic annotation (unreviewed entries).

Member: phosphatidylethanolamine N-methyltransferase (EC 2.1.1.17). Genes: CHO2 (VE01_05975, A0A1B8GIF1)
  a 1,2-diacyl-sn-glycero-3-phosphoethanolamine + S-adenosyl-L-methionine = a 1,2-diacyl-sn-glycero-3-phospho-N-methylethanolamine + S-adenosyl-L-homocysteine + H(+) [RHEA:11164]
Member: phosphatidyl-N-methylethanolamine N-methyltransferase (EC 2.1.1.71). Genes: OPI3 (VE01_00315, A0A2P2SYB5)
  a 1,2-diacyl-sn-glycero-3-phospho-N,N-dimethylethanolamine + S-adenosyl-L-methionine = a 1,2-diacyl-sn-glycero-3-phosphocholine + S-adenosyl-L-homocysteine + H(+) [RHEA:32739]
  a 1,2-diacyl-sn-glycero-3-phospho-N-methylethanolamine + S-adenosyl-L-methionine = a 1,2-diacyl-sn-glycero-3-phospho-N,N-dimethylethanolamine + S-adenosyl-L-homocysteine + H(+) [RHEA:32735]
